Pathway: Purine metabolism - Zunongwangia profunda
KEGG pathway zpr00230
Organism: Zunongwangia profunda (Prokaryotes > Bacteria > Bacteroidota > Zunongwangia)
Derived from the reference map by orthology, which does not show that the pathway is active here.
Class: Metabolism > Nucleotide metabolism

De novo purine biosynthesis, PRPP + glutamine => IMP (module M00048, complete in this genome)
1) 5-Phospho-alpha-D-ribose 1-diphosphate + L-Glutamine => 5-Phosphoribosylamine. 5-Phosphoribosylamine + Diphosphate + L-Glutamate <=> L-Glutamine + 5-Phospho-alpha-D-ribose 1-diphosphate + H2O (R01072, EC 2.4.2.14). Catalysed by amidophosphoribosyltransferase: ZPR_0274.
2) 5-Phosphoribosylamine => 5'-Phosphoribosylglycinamide. ATP + 5-Phosphoribosylamine + Glycine <=> ADP + Orthophosphate + 5'-Phosphoribosylglycinamide (R04144, EC 6.3.4.13). Catalysed by phosphoribosylamine---glycine ligase: ZPR_0046.
3) 5'-Phosphoribosylglycinamide => 5'-Phosphoribosyl-N-formylglycinamide. 10-Formyltetrahydrofolate + 5'-Phosphoribosylglycinamide <=> Tetrahydrofolate + 5'-Phosphoribosyl-N-formylglycinamide (R04325, EC 2.1.2.2). Catalysed by phosphoribosylglycinamide formyltransferase 1: ZPR_0277, ZPR_1114.
4) 5'-Phosphoribosyl-N-formylglycinamide => 2-(Formamido)-N1-(5'-phosphoribosyl)acetamidine. ATP + 5'-Phosphoribosyl-N-formylglycinamide + L-Glutamine + H2O <=> ADP + Orthophosphate + 2-(Formamido)-N1-(5'-phosphoribosyl)acetamidine + L-Glutamate (R04463, EC 6.3.5.3). Catalysed by phosphoribosylformylglycinamidine synthase: ZPR_2473.
5) 2-(Formamido)-N1-(5'-phosphoribosyl)acetamidine => Aminoimidazole ribotide. ATP + 2-(Formamido)-N1-(5'-phosphoribosyl)acetamidine <=> ADP + Orthophosphate + Aminoimidazole ribotide (R04208, EC 6.3.3.1). Catalysed by phosphoribosylformylglycinamidine cyclo-ligase: ZPR_3153.
6) Aminoimidazole ribotide => 5-Carboxyamino-1-(5-phospho-D-ribosyl)imidazole. ATP + Aminoimidazole ribotide + HCO3- <=> ADP + Orthophosphate + 5-Carboxyamino-1-(5-phospho-D-ribosyl)imidazole (R07404, EC 6.3.4.18). Catalysed by 5-(carboxyamino)imidazole ribonucleotide synthase: ZPR_3903.
7) 5-Carboxyamino-1-(5-phospho-D-ribosyl)imidazole <=> 1-(5-Phospho-D-ribosyl)-5-amino-4-imidazolecarboxylate (R07405, EC 5.4.99.18). Catalysed by 5-(carboxyamino)imidazole ribonucleotide mutase: ZPR_3904.
8) 1-(5-Phospho-D-ribosyl)-5-amino-4-imidazolecarboxylate <=> 1-(5'-Phosphoribosyl)-5-amino-4-(N-succinocarboxamide)-imidazole. ATP + 1-(5-Phospho-D-ribosyl)-5-amino-4-imidazolecarboxylate + L-Aspartate <=> ADP + Orthophosphate + 1-(5'-Phosphoribosyl)-5-amino-4-(N-succinocarboxamide)-imidazole (R04591, EC 6.3.2.6). Catalysed by phosphoribosylaminoimidazole-succinocarboxamide synthase: ZPR_1837.
9) 1-(5'-Phosphoribosyl)-5-amino-4-(N-succinocarboxamide)-imidazole <=> 1-(5'-Phosphoribosyl)-5-amino-4-imidazolecarboxamide. 1-(5'-Phosphoribosyl)-5-amino-4-(N-succinocarboxamide)-imidazole <=> Fumarate + 1-(5'-Phosphoribosyl)-5-amino-4-imidazolecarboxamide (R04559, EC 4.3.2.2). Catalysed by adenylosuccinate lyase: ZPR_2104.
10) 1-(5'-Phosphoribosyl)-5-amino-4-imidazolecarboxamide => 1-(5'-Phosphoribosyl)-5-formamido-4-imidazolecarboxamide. 10-Formyltetrahydrofolate + 1-(5'-Phosphoribosyl)-5-amino-4-imidazolecarboxamide <=> Tetrahydrofolate + 1-(5'-Phosphoribosyl)-5-formamido-4-imidazolecarboxamide (R04560, EC 2.1.2.3). Catalysed by phosphoribosylaminoimidazolecarboxamide formyltransferase / IMP cyclohydrolase: ZPR_0662.
11) 1-(5'-Phosphoribosyl)-5-formamido-4-imidazolecarboxamide <=> IMP. IMP + H2O <=> 1-(5'-Phosphoribosyl)-5-formamido-4-imidazolecarboxamide (R01127, EC 3.5.4.10). Catalysed by phosphoribosylaminoimidazolecarboxamide formyltransferase / IMP cyclohydrolase: ZPR_0662.

Guanine ribonucleotide biosynthesis, IMP => GDP,GTP (module M00050, complete in this genome)
1) IMP => Xanthosine 5'-phosphate. IMP + NAD+ + H2O <=> Xanthosine 5'-phosphate + NADH + H+ (R01130, EC 1.1.1.205). Catalysed by IMP dehydrogenase: ZPR_0865.
2) Xanthosine 5'-phosphate => GMP. ATP + Xanthosine 5'-phosphate + Ammonia <=> AMP + Diphosphate + GMP (R01230, EC 6.3.5.2). Catalysed by GMP synthase (glutamine-hydrolysing): ZPR_2913. Alternatively: ATP + Xanthosine 5'-phosphate + L-Glutamine + H2O <=> AMP + Diphosphate + GMP + L-Glutamate (R01231, EC 6.3.5.2). Catalysed by GMP synthase (glutamine-hydrolysing): ZPR_2913.
3) GMP <=> GDP. ATP + GMP <=> ADP + GDP (R00332, EC 2.7.4.8). Catalysed by guanylate kinase: ZPR_0334.
4) GDP <=> GTP. ATP + GDP <=> ADP + GTP (R00330, EC 2.7.4.6). Catalysed by nucleoside-diphosphate kinase: ZPR_1690.

Adenine ribonucleotide biosynthesis, IMP => ADP,ATP (module M00049, complete in this genome)
1) IMP => N6-(1,2-Dicarboxyethyl)-AMP. GTP + IMP + L-Aspartate <=> GDP + Orthophosphate + N6-(1,2-Dicarboxyethyl)-AMP (R01135, EC 6.3.4.4). Catalysed by adenylosuccinate synthase: ZPR_1674, ZPR_2223.
2) N6-(1,2-Dicarboxyethyl)-AMP => AMP. N6-(1,2-Dicarboxyethyl)-AMP <=> Fumarate + AMP (R01083, EC 4.3.2.2). Catalysed by adenylosuccinate lyase: ZPR_2104.
3) AMP <=> ADP. ATP + AMP <=> 2 ADP (R00127, EC 2.7.4.3). Catalysed by adenylate kinase: ZPR_3901.
4) ADP <=> ATP. ATP + NDP <=> ADP + Nucleoside triphosphate (R00331, EC 2.7.4.6). Catalysed by nucleoside-diphosphate kinase: ZPR_1690.

Deoxyribonucleotide biosynthesis, ADP/GDP/CDP/UDP => dATP/dGTP/dCTP/dUTP (module M00053, complete in this genome)
1) ADP => dADP. dADP + Thioredoxin disulfide + H2O <=> Thioredoxin + ADP (R02017, EC 1.17.4.1). Catalysed by ribonucleoside-diphosphate reductase alpha chain: ZPR_2826, ZPR_2943; ribonucleoside-diphosphate reductase beta chain: ZPR_2944.
2) dADP <=> dATP. ATP + dADP <=> ADP + dATP (R01137, EC 2.7.4.6). Catalysed by nucleoside-diphosphate kinase: ZPR_1690.
3) New starting compound: GDP => dGDP. dGDP + Thioredoxin disulfide + H2O <=> GDP + Thioredoxin (R02019, EC 1.17.4.1). Catalysed by ribonucleoside-diphosphate reductase alpha chain: ZPR_2826, ZPR_2943; ribonucleoside-diphosphate reductase beta chain: ZPR_2944.
4) dGDP <=> dGTP. ATP + dGDP <=> ADP + dGTP (R01857, EC 2.7.4.6). Catalysed by nucleoside-diphosphate kinase: ZPR_1690.
5) New starting compound: CDP => dCDP. dCDP + Thioredoxin disulfide + H2O <=> Thioredoxin + CDP (R02024, EC 1.17.4.1). Catalysed by ribonucleoside-diphosphate reductase alpha chain: ZPR_2826, ZPR_2943; ribonucleoside-diphosphate reductase beta chain: ZPR_2944.
6) dCDP => dCTP. ATP + dCDP <=> ADP + dCTP (R02326, EC 2.7.4.6). Catalysed by nucleoside-diphosphate kinase: ZPR_1690.
7) New starting compound: UDP => dUDP. dUDP + Thioredoxin disulfide + H2O <=> Thioredoxin + UDP (R02018, EC 1.17.4.1). Catalysed by ribonucleoside-diphosphate reductase alpha chain: ZPR_2826, ZPR_2943; ribonucleoside-diphosphate reductase beta chain: ZPR_2944.
8) dUDP => dUTP. ATP + dUDP <=> ADP + dUTP (R02331, EC 2.7.4.6). Catalysed by nucleoside-diphosphate kinase: ZPR_1690.

Guanine ribonucleotide degradation, GMP => Urate (module M00959, complete in this genome)
1) GMP => Guanosine. GMP + H2O <=> Guanosine + Orthophosphate (R01227, EC 3.1.3.5). Catalysed by 5'-nucleotidase: ZPR_3252, ZPR_2748; 5'/3'-nucleotidase: ZPR_0655.
2) Guanosine <=> Guanine. Guanosine + Orthophosphate <=> Guanine + alpha-D-Ribose 1-phosphate (R02147, EC 2.4.2.1). Catalysed by purine-nucleoside phosphorylase: ZPR_4191.
3) Guanine => Xanthine. Guanine + H2O <=> Xanthine + Ammonia (R01676, EC 3.5.4.3). Catalysed by guanine deaminase: ZPR_1903.
4) Xanthine => Urate. Xanthine + NAD+ + H2O <=> Urate + NADH + H+ (R02103, EC 1.17.1.4). Catalysed by xanthine dehydrogenase YagR molybdenum-binding subunit: ZPR_2987; xanthine dehydrogenase YagS FAD-binding subunit: ZPR_2988; xanthine dehydrogenase YagT iron-sulfur-binding subunit: ZPR_2989.

Adenine ribonucleotide degradation, AMP => Urate (module M00958, partly present)
1) AMP => IMP. Reaction R00181. No gene is listed for this step.
2) IMP => Inosine. IMP + H2O <=> Inosine + Orthophosphate (R01126, EC 3.1.3.5). Catalysed by 5'-nucleotidase: ZPR_3252, ZPR_2748; 5'/3'-nucleotidase: ZPR_0655.
3) From the substrate of step 1: AMP => Adenosine. AMP + H2O <=> Adenosine + Orthophosphate (R00183, EC 3.1.3.5). Catalysed by 5'-nucleotidase: ZPR_3252, ZPR_2748; 5'/3'-nucleotidase: ZPR_0655.
4) Adenosine => Inosine. Reaction R01560. No gene is listed for this step.
5) Inosine <=> Hypoxanthine. Inosine + Orthophosphate <=> Hypoxanthine + alpha-D-Ribose 1-phosphate (R01863, EC 2.4.2.1). Catalysed by purine-nucleoside phosphorylase: ZPR_4191.
6) Hypoxanthine => Xanthine. Hypoxanthine + NAD+ + H2O <=> Xanthine + NADH + H+ (R01768, EC 1.17.1.4). Catalysed by xanthine dehydrogenase YagR molybdenum-binding subunit: ZPR_2987; xanthine dehydrogenase YagS FAD-binding subunit: ZPR_2988; xanthine dehydrogenase YagT iron-sulfur-binding subunit: ZPR_2989.
7) Xanthine => Urate. Reaction R02103 (ZPR_2987, ZPR_2988, ZPR_2989), as in step 4 of module M00959.

Further reactions
- D-Ribose 5-phosphate => 5-Phospho-alpha-D-ribose 1-diphosphate. ATP + D-Ribose 5-phosphate <=> AMP + 5-Phospho-alpha-D-ribose 1-diphosphate (R01049, EC 2.7.6.1). Catalysed by ribose-phosphate pyrophosphokinase: ZPR_3411, ZPR_0448.
- Adenine => Hypoxanthine. Adenine + H2O <=> Hypoxanthine + Ammonia (R01244, EC 3.5.4.2). Catalysed by adenine deaminase: ZPR_4605.
- Hypoxanthine => IMP. IMP + Diphosphate <=> Hypoxanthine + 5-Phospho-alpha-D-ribose 1-diphosphate (R01132, EC 2.4.2.8). Catalysed by hypoxanthine phosphoribosyltransferase: ZPR_3902.
- Adenine <=> Deoxyadenosine. Deoxyadenosine + Orthophosphate <=> Adenine + 2-Deoxy-D-ribose 1-phosphate (R02557, EC 2.4.2.1). Catalysed by purine-nucleoside phosphorylase: ZPR_4191.
- Deoxyadenosine => dAMP. ATP + Deoxyadenosine <=> ADP + dAMP (R02089, EC 2.7.1.76). Catalysed by deoxyadenosine/deoxycytidine kinase: ZPR_3651.
- dAMP <=> dADP. ATP + dAMP <=> ADP + dADP (R01547, EC 2.7.4.3). Catalysed by adenylate kinase: ZPR_3901.
- dAMP <=> Deoxyadenosine. dAMP + H2O <=> Deoxyadenosine + Orthophosphate (R02088, EC 3.1.3.5). Catalysed by 5'-nucleotidase: ZPR_3252, ZPR_2748; 5'/3'-nucleotidase: ZPR_0655.
- Deoxyinosine <=> Hypoxanthine. Deoxyinosine + Orthophosphate <=> Hypoxanthine + 2-Deoxy-D-ribose 1-phosphate (R02748, EC 2.4.2.1). Catalysed by purine-nucleoside phosphorylase: ZPR_4191.
- Adenosine <=> Adenine. Adenosine + Orthophosphate <=> Adenine + alpha-D-Ribose 1-phosphate (R01561, EC 2.4.2.1). Catalysed by purine-nucleoside phosphorylase: ZPR_4191.
- Xanthine => Xanthosine 5'-phosphate. Xanthosine 5'-phosphate + Diphosphate <=> Xanthine + 5-Phospho-alpha-D-ribose 1-diphosphate (R02142, EC 2.4.2.8). Catalysed by hypoxanthine phosphoribosyltransferase: ZPR_3902.
- Xanthosine 5'-phosphate => Xanthosine. Xanthosine 5'-phosphate + H2O <=> Xanthosine + Orthophosphate (R02719, EC 3.1.3.5). Catalysed by 5'-nucleotidase: ZPR_3252, ZPR_2748; 5'/3'-nucleotidase: ZPR_0655.
- Xanthosine <=> Xanthine. Xanthosine + Orthophosphate <=> Xanthine + alpha-D-Ribose 1-phosphate (R02297, EC 2.4.2.1). Catalysed by purine-nucleoside phosphorylase: ZPR_4191.
- ATP => 3',5'-Cyclic AMP. ATP <=> 3',5'-Cyclic AMP + Diphosphate (R00089, EC 4.6.1.1). Catalysed by adenylate cyclase: ZPR_0285, ZPR_0289, ZPR_2515, ZPR_4109; adenylate cyclase, class 2: ZPR_1436.
- 3',5'-Cyclic AMP => AMP. 3',5'-Cyclic AMP + H2O <=> AMP (R00191, EC 3.1.4.53). Catalysed by 3',5'-cyclic-AMP phosphodiesterase: ZPR_4218.
- GMP => IMP. IMP + Ammonia + NADP+ <=> GMP + NADPH + H+ (R01134, EC 1.7.1.7). Catalysed by GMP reductase: ZPR_1642.
- Guanine => GMP. GMP + Diphosphate <=> Guanine + 5-Phospho-alpha-D-ribose 1-diphosphate (R01229, EC 2.4.2.8). Catalysed by hypoxanthine phosphoribosyltransferase: ZPR_3902.
- dGTP => dGMP. dGTP + H2O <=> dGMP + Diphosphate (R01855, EC 3.6.1.-). Catalysed by XTP/dITP diphosphohydrolase: ZPR_2112.
- dGMP <=> Deoxyguanosine. dGMP + H2O <=> Deoxyguanosine + Orthophosphate (R01968, EC 3.1.3.5). Catalysed by 5'-nucleotidase: ZPR_3252, ZPR_2748; 5'/3'-nucleotidase: ZPR_0655.
- dGMP <=> dGDP. ATP + dGMP <=> ADP + dGDP (R02090, EC 2.7.4.8). Catalysed by guanylate kinase: ZPR_0334.
- N6-Succino-2-amino-2'-deoxyadenylate => dZMP. N6-Succino-2-amino-2'-deoxyadenylate <=> dZMP + Fumarate (R12851, EC 4.3.2.2). Catalysed by adenylosuccinate lyase: ZPR_2104.
- dZMP => dZDP. dZMP + ATP <=> dZDP + ADP (R12852, EC 2.7.4.8). Catalysed by guanylate kinase: ZPR_0334.
- dZDP => dZTP. dZDP + ATP <=> dZTP + ADP (R12853, EC 2.7.4.6). Catalysed by nucleoside-diphosphate kinase: ZPR_1690.
- Deoxyguanosine <=> Guanine. Deoxyguanosine + Orthophosphate <=> Guanine + 2-Deoxy-D-ribose 1-phosphate (R01969, EC 2.4.2.1). Catalysed by purine-nucleoside phosphorylase: ZPR_4191.
- dGTP => Deoxyguanosine. dGTP + H2O <=> Deoxyguanosine + Triphosphate (R01856, EC 3.1.5.1). Catalysed by dGTPase: ZPR_0414.
- GTP => Guanosine 3'-diphosphate 5'-triphosphate. ATP + GTP <=> AMP + Guanosine 3'-diphosphate 5'-triphosphate (R00429, EC 2.7.6.5). Catalysed by GTP diphosphokinase / guanosine-3',5'-bis(diphosphate) 3'-diphosphatase: ZPR_1676.
- Guanosine 3'-diphosphate 5'-triphosphate <=> Guanosine 3',5'-bis(diphosphate). Guanosine 3'-diphosphate 5'-triphosphate + H2O <=> Guanosine 3',5'-bis(diphosphate) + Orthophosphate (R03409, EC 3.6.1.11, 3.6.1.40). Catalysed by exopolyphosphatase / guanosine-5'-triphosphate,3'-diphosphate pyrophosphatase: ZPR_1912, ZPR_1171.
- Guanosine 3',5'-bis(diphosphate) <=> GDP. Guanosine 3',5'-bis(diphosphate) + H2O <=> GDP + Diphosphate (R00336, EC 3.1.7.2). Catalysed by GTP diphosphokinase / guanosine-3',5'-bis(diphosphate) 3'-diphosphatase: ZPR_1676.
- GTP => 3',5'-Cyclic GMP. GTP <=> 3',5'-Cyclic GMP + Diphosphate (R00434, EC 4.6.1.1). Catalysed by adenylate cyclase: ZPR_0285, ZPR_0289, ZPR_2515, ZPR_4109; adenylate cyclase, class 2: ZPR_1436.
- IDP <=> ITP. ATP + IDP <=> ADP + ITP (R00722, EC 2.7.4.6). Catalysed by nucleoside-diphosphate kinase: ZPR_1690.
- ITP => IMP. ITP + H2O <=> IMP + Diphosphate (R00720, EC 3.6.1.66). Catalysed by XTP/dITP diphosphohydrolase: ZPR_2112.
- alpha-D-Ribose 1-phosphate <=> D-Ribose 5-phosphate (R01057, EC 5.4.2.2). Catalysed by phosphoglucomutase: ZPR_2030.
- XTP => Xanthosine 5'-phosphate. XTP + H2O <=> Xanthosine 5'-phosphate + Diphosphate (R02720, EC 3.6.1.66). Catalysed by XTP/dITP diphosphohydrolase: ZPR_2112.
- dIDP <=> dITP. ATP + dIDP <=> ADP + dITP (R03530, EC 2.7.4.6). Catalysed by nucleoside-diphosphate kinase: ZPR_1690.
- dITP => 2'-Deoxyinosine 5'-phosphate. dITP + H2O <=> 2'-Deoxyinosine 5'-phosphate + Diphosphate (R03531, EC 3.6.1.66). Catalysed by XTP/dITP diphosphohydrolase: ZPR_2112.
- 3'-AMP => Adenosine. 3'-AMP + H2O <=> Adenosine + Orthophosphate (R01562, EC 3.1.3.6). Catalysed by 5'/3'-nucleotidase: ZPR_0655.
- Guanosine 3'-phosphate => Guanosine. Guanosine 3'-phosphate + H2O <=> Guanosine + Orthophosphate (R02148, EC 3.1.3.6). Catalysed by 5'/3'-nucleotidase: ZPR_0655.
- Sulfate => Adenylyl sulfate. ATP + Sulfate <=> Diphosphate + Adenylyl sulfate (R00529, EC 2.7.7.4). Catalysed by sulfate adenylyltransferase subunit 1: ZPR_0541; sulfate adenylyltransferase subunit 2: ZPR_0540.
- Adenylyl sulfate => 3'-Phosphoadenylyl sulfate. ATP + Adenylyl sulfate <=> ADP + 3'-Phosphoadenylyl sulfate (R00509, EC 2.7.1.25). Catalysed by adenylylsulfate kinase: ZPR_0539.

Modules complete in this genome
- De novo purine biosynthesis, PRPP + glutamine => IMP (M00048)
- Adenine ribonucleotide biosynthesis, IMP => ADP,ATP (M00049)
- Guanine ribonucleotide biosynthesis, IMP => GDP,GTP (M00050)
- Deoxyribonucleotide biosynthesis, ADP/GDP/CDP/UDP => dATP/dGTP/dCTP/dUTP (M00053)
- PRPP biosynthesis, ribose-5P => PRPP (M00005)
- Guanine ribonucleotide degradation, GMP => Urate (M00959)
